# Thiamine metabolism - Nocardioides renjunii
KEGG pathway nrn00730
Organism: Nocardioides renjunii (Prokaryotes > Bacteria > Actinomycetota > Nocardioides)
Genes are placed on KEGG's reference pathway by orthology. The organism may not use every step.
Only part of this genome's gene assignments is listed here.
Class: Metabolism > Metabolism of cofactors and vitamins

[Reactions]
* Thiamin monophosphate => Thiamine. Thiamin monophosphate + H2O <=> Thiamine + Orthophosphate (R02135, EC 3.1.3.100). Catalysed by ribosome biogenesis GTPase / thiamine phosphate phosphatase: rsgA (SHK17_06480).
* Thiamin diphosphate => Thiamin monophosphate. Thiamin diphosphate + H2O <=> Thiamin monophosphate + Orthophosphate (R00615, EC 3.6.1.-). Catalysed by ribosome biogenesis GTPase / thiamine phosphate phosphatase: rsgA.
* D-Glyceraldehyde 3-phosphate + Pyruvate => 1-Deoxy-D-xylulose 5-phosphate. Pyruvate + D-Glyceraldehyde 3-phosphate <=> 1-Deoxy-D-xylulose 5-phosphate + CO2 (R05636, EC 2.2.1.7). Catalysed by 1-deoxy-D-xylulose-5-phosphate synthase: dxs (SHK17_09600).
